# Glycerolipid metabolism - Erythrobacter sp. THAF29
KEGG pathway erf00561
Organism: Erythrobacter sp. THAF29 (Prokaryotes > Bacteria > Alphaproteobacteria > Erythrobacter)
The steps and any description are KEGG's general ones. This genome's genes are matched to them by orthology.
Class: Metabolism > Lipid metabolism

## Reactions
  1-Acyl-sn-glycerol 3-phosphate => Phosphatidate. Phosphatidate + CoA <=> 1-Acyl-sn-glycerol 3-phosphate + Acyl-CoA (R02241, EC 2.3.1.51). Catalysed by 1-acyl-sn-glycerol-3-phosphate acyltransferase: FIU90_04155.
  1,2-Diacyl-sn-glycerol => Triacylglycerol. Triacylglycerol + CoA <=> 1,2-Diacyl-sn-glycerol + Acyl-CoA (R02251, EC 2.3.1.20). Catalysed by wax synthase / diacylglycerol O-acyltransferase: FIU90_06630.
  Glycerol => sn-Glycerol 3-phosphate. ATP + Glycerol <=> ADP + sn-Glycerol 3-phosphate (R00847, EC 2.7.1.30). Catalysed by glycerol kinase: glpK (FIU90_04995).
  Acyl phosphate + sn-Glycerol 3-phosphate => 1-Acyl-sn-glycerol 3-phosphate. Acyl phosphate + sn-Glycerol 3-phosphate <=> 1-Acyl-sn-glycerol 3-phosphate + Orthophosphate (R12241, EC 2.3.1.275). Catalysed by acyl phosphate:glycerol-3-phosphate acyltransferase: plsY (FIU90_08745).
  Digalactosyl-diacylglycerol => 1,2-Diacyl-3-beta-D-galactosyl-sn-glycerol. Digalactosyl-diacylglycerol + H2O <=> 1,2-Diacyl-3-beta-D-galactosyl-sn-glycerol + D-Galactose (R04470, EC 3.2.1.22). Catalysed by alpha-galactosidase: rafA (FIU90_13445).
  1,2-Diacyl-sn-glycerol => 1,2-Diacyl-3-alpha-D-glucosyl-sn-glycerol. UDP-glucose + 1,2-Diacyl-sn-glycerol <=> UDP + 1,2-Diacyl-3-alpha-D-glucosyl-sn-glycerol (R10850, EC 2.4.1.337). Catalysed by 1,2-diacylglycerol 3-alpha-glucosyltransferase/glucuronosyltransferase: mgtA1 (FIU90_02155).
  Acyl-[acyl-carrier protein] => Acyl phosphate. Acyl-[acyl-carrier protein] + Orthophosphate <=> Acyl phosphate + Acyl-carrier protein (R12240, EC 2.3.1.274). Catalysed by phosphate acyltransferase: plsX (FIU90_12470).
